# Bv4_089420_mdiu targets

Organism: Beta vulgaris
Source: PlantRegMap
Method: promoter scan with the factor's binding motif, no further support

Genes with the motif in their promoter (315):
Bv7_158940_kndf, Bv_030860_twoc, Bv_032650_zjtd, Bv2_024220_qian, Bv_020961z1444, Bv_037791z6107, Bv1_009460_xrko, Bv8_188641z2847, Bv6_135100_ymzn, Bv1_019230_qpkq, Bv_037401z5932, Bv4_072880_cksm, Bv_032511z4102, Bv7_168820_kkpi, Bv2_040730_krzq, Bv7_156880_qnso, Bv9_215030_dccp, Bv3_056431z711, Bv4_079120_ious, Bv9_207611z3120, Bv9_206710_cpyz, Bv_004680_xriq, Bv6_153190_ekzy, Bv7_170940_xtzy, Bv_042711z8925,
Bv_040151z7233, Bv_042801z9004, Bv5_122760_cmfa, Bv9_209720_nhtt, Bv_009680_chye, Bv_039041z6687, Bv8_191280_kqws, Bv_042221z8535, Bv_026731z2616, Bv_032181z4001, Bv5_110590_caad, Bv2_033510_wdgy, Bv7_179330_wsxw, Bv_039510_xeda, Bv2_038990_nqpe, Bv_028000_wupr, Bv6_131920_ekns, Bv9_218420_jhhe, Bv7_160260_dsps, Bv_020281z1333, Bv6_146691z2138, Bv_028981z3131, Bv8_183301z2709, Bv5_122340_gsnu, Bv2_031600_cpdm,
Bv_041611z8037, Bv_034931z4938, Bv6_135740_xdqr, Bv2_023720_ezys, Bv_028101z2912, Bv_019581z1218, Bv9_205991z3063, Bv2_041360_ykue, Bv4_083550_nnme, Bv3_050980_ewna, Bv4_073480_cyaq, Bv_006151z191, Bv2_047440_smfy, Bv9_212930_oyjq, Bv5_109350_fhtw, Bv5_127150_wkgm, Bv3_057210_exji, Bv5_112430_teig, Bv_027691z2840, Bv_041851z8192, Bv_023911z2034, Bv_009081z276, Bv1_012090_ffjk, Bv1_014981z221, Bv1_008630_pooe,
Bv5_110531z1490, Bv4_073850_uqnm, Bv7_173940_axnz, Bv4_078040_ouej, Bv1_008710_zecj, Bv_042011z8329, Bv8_190970_grny, Bv3_049150_tudh, Bv5_106720_gqrm, Bv_028961z3122, Bv4_073240_hauy, Bv3_052810_dqmi, Bv_024341z2088, Bv9_209860_nxnd, Bv4_088270_ciwu, Bv3_052680_rsmn, Bv9_211791z3263, Bv6_141400_trjt, Bv_016940_pirw, Bv1_015790_ndxy, Bv7_179000_xsrk, Bv_002600_mhch, Bv3_060620_xsae, Bv5_112680_otix, Bv7_173650_gxyt,
Bv7_162410_qoof, Bv_035601z5176, Bv7_176731z2607, Bv5_107690_ddrc, Bv1_000500_ghtj, Bv7_166170_dqsk, Bv1_004560_yjfk, Bv2_040000_gqzi, Bv_037701z6072, Bv5_103900_psxa, Bv2_047250_nwix, Bv8_181720_epze, Bv5_121830_dinf, Bv_031920_nzio, Bv4_074640_jzzm, Bv8_193460_ycgn, Bv6_139940_wqsk, Bv_004141z133, Bv_032061z3968, Bv8_195030_xfag, Bv7_159320_ozzi, Bv2_036680_rcae, Bv_040261z7297, Bv5_112050_ssdj, Bv5_119840_oyrc,
Bv6_130480_etfy, Bv7_169160_kgrj, Bv_039991z7154, Bv2_046630_iwfu, Bv_027321z2740, Bv1_010500_eqnr, Bv4_080451z967, Bv5_103050_xqmo, Bv2_031280_uige, Bv_003060_nrtp, Bv6_142590_qptd, Bv8_187601z2783, Bv9_207161z3093, Bv_021591z1555, Bv_039661z7002, Bv2_037500_imjr, Bv_021691z1575, Bv_039651z6993, Bv6_138840_zahh, Bv7_161250_feki, Bv_042060_owqh, Bv2_031260_nhju, Bv4_085651z1063, Bv4_094151z1200, Bv5_106810_nwym,
Bv9_207341z3101, Bv9_219840_yadp, Bv7_167820_zgpn, Bv9_205051z3045, Bv1_018010_yhwc, Bv4_084350_erjh, Bv4_094141z1198, Bv4_071770_aznw, Bv_037021z5765, Bv4_072271z940, Bv8_184320_kacr, Bv9_223900_kejr, Bv1_017560_qwhr, Bv_039290_dkwn, Bv_011601z352, Bv4_096000_kwzy, Bv7_177360_rasf, Bv8_194880_magc, Bv7_178640_yyqf, Bv_031121z3733, Bv5_111760_ejfj, Bv7_159351z2285, Bv_037701z6068, Bv_040501z7441, Bv5_124151z1696,
Bv_038171z6297, Bv_038331z6399, Bv1_013970_pisx, Bv_025321z2293, Bv7_173640_npoz, Bv_042551z8775, Bv_037421z5966, Bv2_027580_fefm, Bv9_212401z3276, Bv8_192080_zqmf, Bv_030971z3685, Bv7_178030_xpot, Bv2_039850_uuqe, Bv7_168590_usao, Bv_034871z4899, Bv4_080911z971, Bv4_072270_ioit, Bv2_029580_kixe, Bv9_203710_siot, Bv_036471z5549, Bv_038221z6320, Bv2_039210_eqyc, Bv_037021z5779, Bv1_016240_tjdp, Bv_031630_yxix,
Bv8_181470_emae, Bv_025321z2294, Bv4_090960_anhi, Bv_010760_hejy, Bv3_060111z773, Bv9_204550_yzfs, Bv3_067740_yxfk, Bv1_013210_skdf, Bv5_113390_yzaj, Bv8_195210_qmzt, Bv_004860_pupn, Bv6_138070_mnzr, Bv7_176780_srgi, Bv_028421z2986, Bv5_112881z1597, Bv7_165511z2468, Bv9_205090_yiyu, Bv5_111261z1522, Bv_041661z8078, Bv6_133770_xpye, Bv5_125200_itqx, Bv_031711z3882, Bv_032561z4122, Bv9_218210_wuok, Bv_042930_ppum,
Bv3_061991z794, Bv_007650_rpwg, Bv_042751z8950, Bv4_073280_aaao, Bv8_201830_dama, Bv8_187800_eciy, Bv5_103910_hqhp, Bv2_036840_iyzq, Bv5_103041z1339, Bv1_008060_qxty, Bv5_102510_rkak, Bv7_162760_yqia, Bv7_166000_ztje, Bv5_119160_hief, Bv_023721z2006, Bv7_174930_tzxw, Bv7_172190_rxmz, Bv3_053350_qhgs, Bv6_140220_phyf, Bv_033590_fpam, Bv5_113300_wcfh, Bv8_201710_zryc, Bv_030731z3607, Bv_018641z985, Bv7_160190_hifg,
Bv_032481z4098, Bv_006040_unrk, Bv_033431z4450, Bv6_151620_dnhd, Bv9_212560_sryt, Bv2_044750_qzjg, Bv8_183560_pofo, Bv4_070820_kfdc, Bv_005050_frcw, Bv5_104440_xkqz, Bv5_105611z1361, Bv3_069780_ogdz, Bv2_041410_osdk, Bv2_031570_ceyo, Bv5_113940_uhsx, Bv_026091z2474, Bv6_144571z2067, Bv4_094970_smog, Bv2_027080_zdoy, Bv_028101z2900, Bv8_201270_itun, Bv_021780_zfpp, Bv5_106490_fawt, Bv8_198360_iqoc, Bv_026131z2479,
Bv5_105050_uktw, Bv7_163211z2359, Bv6_145681z2107, Bv6_137000_hxif, Bv8_194210_myis, Bv_043061z9249, Bv2_042500_ciwn, Bv8_192990_fxix, Bv5_115130_mccu, Bv3_057260_qzpk, Bv_030951z3683, Bv_030091z3404, Bv5_111471z1531, Bv2_042880_ryrq, Bv9_204310_nuzx, Bv2_038700_tnki, Bv2_041190_taqt, Bv_041180_eaut, Bv1_000400_zfic, Bv5_102750_cmhg, Bv2_027220_xpde, Bv4_073230_mwnd, Bv_023981z2042, Bv2_029090_kjfk, Bv2_044900_jizk,
Bv5_126080_tidn, Bv4_085451z1055, Bv2_039690_feww, Bv2_028081z337, Bv5_122410_owkd, Bv2_040860_udas, Bv4_094440_yrsc, Bv2_044010_sooi, Bv1_019200_eqko, Bv_031711z3886, Bv_042481z8718, Bv_030281z3464, Bv_033531z4487, Bv7_162420_idze, Bv8_192460_rjtm
